MapMan bin: Nutrient uptake > metal homeostasis > iron > chelation-based strategy uptake > iron-mobilizing coumarin biosynthesis
Species: Helianthus annuus
Database: MapMan bin assignment (PLAZA 5.0)
Identifier: 25.4.2.2.3
Parent bin: Nutrient uptake > metal homeostasis > iron > chelation-based strategy uptake
Child terms with annotated genes: Nutrient uptake > metal homeostasis > iron > chelation-based strategy uptake > iron-mobilizing coumarin biosynthesis > feruloyl-CoA 6-hydroxylase (6); Nutrient uptake > metal homeostasis > iron > chelation-based strategy uptake > iron-mobilizing coumarin biosynthesis > scopoletin 8-hydroxylase (9)

Nutrient uptake > metal homeostasis > iron > chelation-based strategy uptake > iron-mobilizing coumarin biosynthesis > feruloyl-CoA 6-hydroxylase (6):
HanXRQChr11g0342641, HanXRQChr11g0342651, HanXRQChr13g0405221, HanXRQChr13g0405271, HanXRQChr13g0405291, HanXRQChr13g0423721

Nutrient uptake > metal homeostasis > iron > chelation-based strategy uptake > iron-mobilizing coumarin biosynthesis > scopoletin 8-hydroxylase (9):
HanXRQChr09g0252501, HanXRQChr05g0129631, HanXRQChr05g0129841, HanXRQChr05g0129491, HanXRQChr09g0252511, HanXRQChr04g0124421, HanXRQChr05g0129821, HanXRQChr05g0129791, HanXRQChr09g0252521
